Organism: Nomascus leucogenys. Proteins placed by automatic annotation (unreviewed entries).

Sub-pathway: myo-inositol from D-glucose 6-phosphate
Step 1 of 2: inositol-3-phosphate synthase (EC 5.5.1.4). Genes: ISYNA1 (G1R290)
  D-glucose 6-phosphate = 1D-myo-inositol 3-phosphate [RHEA:10716]
Step 2 of 2: inositol-phosphate phosphatase (EC 3.1.3.25). Genes: LOC100588080 (A0A2I3GE31)
  a myo-inositol phosphate + H2O = myo-inositol + phosphate [RHEA:24056]
Step 2 of 2: inositol-phosphate phosphatase (EC 3.1.3.25). Genes: IMPA2 (G1RCD0)
  a myo-inositol phosphate + H2O = myo-inositol + phosphate [RHEA:24056]
  glycerol 2-phosphate + H2O = glycerol + phosphate [RHEA:13105]
  1D-myo-inositol 4-phosphate + H2O = myo-inositol + phosphate [RHEA:30735]
  1D-myo-inositol 2-phosphate + H2O = myo-inositol + phosphate [RHEA:44152]
  adenosine 2'-phosphate + H2O = adenosine + phosphate [RHEA:37343]
  1D-myo-inositol 3-phosphate + H2O = myo-inositol + phosphate [RHEA:30739]
  1D-myo-inositol 1-phosphate + H2O = myo-inositol + phosphate [RHEA:27670]
  1D-myo-inositol 5-phosphate + H2O = myo-inositol + phosphate [RHEA:44156]
  1D-myo-inositol 6-phosphate + H2O = myo-inositol + phosphate [RHEA:44160]
  alpha-D-glucose 1-phosphate + H2O = D-glucose + phosphate [RHEA:19933]
Step 2 of 2: inositol-phosphate phosphatase (EC 3.1.3.25). Genes: ENSNLEG00000033082.1 (M3Z9L8)
  a myo-inositol phosphate + H2O = myo-inositol + phosphate [RHEA:24056]
  glycerol 2-phosphate + H2O = glycerol + phosphate [RHEA:13105]
  1D-myo-inositol 5-phosphate + H2O = myo-inositol + phosphate [RHEA:44156]
  1D-myo-inositol 1-phosphate + H2O = myo-inositol + phosphate [RHEA:27670]
  1D-myo-inositol 6-phosphate + H2O = myo-inositol + phosphate [RHEA:44160]
  1D-myo-inositol 2-phosphate + H2O = myo-inositol + phosphate [RHEA:44152]
  adenosine 2'-phosphate + H2O = adenosine + phosphate [RHEA:37343]
  alpha-D-glucose 1-phosphate + H2O = D-glucose + phosphate [RHEA:19933]
  1D-myo-inositol 3-phosphate + H2O = myo-inositol + phosphate [RHEA:30739]
  1D-myo-inositol 4-phosphate + H2O = myo-inositol + phosphate [RHEA:30735]
Step 2 of 2: inositol-phosphate phosphatase (EC 3.1.3.25); D-galactose 1-phosphate phosphatase (EC 3.1.3.94). Genes: LOC100588080 (G1QQ94)
  a myo-inositol phosphate + H2O = myo-inositol + phosphate [RHEA:24056]
  adenosine 2'-phosphate + H2O = adenosine + phosphate [RHEA:37343]
  1D-myo-inositol 6-phosphate + H2O = myo-inositol + phosphate [RHEA:44160]
  alpha-D-glucose 1-phosphate + H2O = D-glucose + phosphate [RHEA:19933]
  glycerol 2-phosphate + H2O = glycerol + phosphate [RHEA:13105]
  1D-myo-inositol 2-phosphate + H2O = myo-inositol + phosphate [RHEA:44152]
  1D-myo-inositol 1-phosphate + H2O = myo-inositol + phosphate [RHEA:27670]
  alpha-D-galactose 1-phosphate + H2O = D-galactose + phosphate [RHEA:29315]
  1D-myo-inositol 5-phosphate + H2O = myo-inositol + phosphate [RHEA:44156]
  1D-myo-inositol 4-phosphate + H2O = myo-inositol + phosphate [RHEA:30735]
  1D-myo-inositol 3-phosphate + H2O = myo-inositol + phosphate [RHEA:30739]
  beta-D-fructose 1-phosphate + H2O = D-fructose + phosphate [RHEA:35603]
  D-glucose 6-phosphate + H2O = D-glucose + phosphate [RHEA:16689]
  scyllo-inositol 1-phosphate + H2O = scyllo-inositol + phosphate [RHEA:82131]

Pathway: myo-inositol biosynthesis (polyol metabolism) in Nomascus leucogenys.
